Protein biosynthesis > ribosome biogenesis > small ribosomal subunit (SSU) > SSU proteome
Setaria viridis, MapMan bin assignment (PLAZA 5.0)

Identifier: 17.1.3.1
Parent bin: Protein biosynthesis > ribosome biogenesis > small ribosomal subunit (SSU)
Child terms with annotated genes: Protein biosynthesis > ribosome biogenesis > small ribosomal subunit (SSU) > SSU proteome > component RPSa (3); Protein biosynthesis > ribosome biogenesis > small ribosomal subunit (SSU) > SSU proteome > component RPS9 (3); Protein biosynthesis > ribosome biogenesis > small ribosomal subunit (SSU) > SSU proteome > component RPS10 (2); Protein biosynthesis > ribosome biogenesis > small ribosomal subunit (SSU) > SSU proteome > component RPS11 (3); Protein biosynthesis > ribosome biogenesis > small ribosomal subunit (SSU) > SSU proteome > component RPS12 (3); Protein biosynthesis > ribosome biogenesis > small ribosomal subunit (SSU) > SSU proteome > component RPS13 (3); Protein biosynthesis > ribosome biogenesis > small ribosomal subunit (SSU) > SSU proteome > component RPS14 (4); Protein biosynthesis > ribosome biogenesis > small ribosomal subunit (SSU) > SSU proteome > component RPS15 (3); Protein biosynthesis > ribosome biogenesis > small ribosomal subunit (SSU) > SSU proteome > component RPS15a (7); Protein biosynthesis > ribosome biogenesis > small ribosomal subunit (SSU) > SSU proteome > component RPS16 (2); Protein biosynthesis > ribosome biogenesis > small ribosomal subunit (SSU) > SSU proteome > component RPS17 (2); Protein biosynthesis > ribosome biogenesis > small ribosomal subunit (SSU) > SSU proteome > component RPS2 (2); Protein biosynthesis > ribosome biogenesis > small ribosomal subunit (SSU) > SSU proteome > component RPS18 (2); Protein biosynthesis > ribosome biogenesis > small ribosomal subunit (SSU) > SSU proteome > component RPS19 (2); Protein biosynthesis > ribosome biogenesis > small ribosomal subunit (SSU) > SSU proteome > component RPS20 (2); Protein biosynthesis > ribosome biogenesis > small ribosomal subunit (SSU) > SSU proteome > component RPS21 (5); Protein biosynthesis > ribosome biogenesis > small ribosomal subunit (SSU) > SSU proteome > component RPS23 (3); Protein biosynthesis > ribosome biogenesis > small ribosomal subunit (SSU) > SSU proteome > component RPS24 (3); Protein biosynthesis > ribosome biogenesis > small ribosomal subunit (SSU) > SSU proteome > component RPS25 (2); Protein biosynthesis > ribosome biogenesis > small ribosomal subunit (SSU) > SSU proteome > component RPS26 (2); Protein biosynthesis > ribosome biogenesis > small ribosomal subunit (SSU) > SSU proteome > component RPS27 (3); Protein biosynthesis > ribosome biogenesis > small ribosomal subunit (SSU) > SSU proteome > component RPS27a (3); Protein biosynthesis > ribosome biogenesis > small ribosomal subunit (SSU) > SSU proteome > component RPS3 (2); Protein biosynthesis > ribosome biogenesis > small ribosomal subunit (SSU) > SSU proteome > component RPS28 (2); Protein biosynthesis > ribosome biogenesis > small ribosomal subunit (SSU) > SSU proteome > component RPS29 (3); Protein biosynthesis > ribosome biogenesis > small ribosomal subunit (SSU) > SSU proteome > component RPS30 (3); Protein biosynthesis > ribosome biogenesis > small ribosomal subunit (SSU) > SSU proteome > associated component RACK1 (2); Protein biosynthesis > ribosome biogenesis > small ribosomal subunit (SSU) > SSU proteome > component RPS3a (2); Protein biosynthesis > ribosome biogenesis > small ribosomal subunit (SSU) > SSU proteome > component RPS4 (2); Protein biosynthesis > ribosome biogenesis > small ribosomal subunit (SSU) > SSU proteome > component RPS5 (2); Protein biosynthesis > ribosome biogenesis > small ribosomal subunit (SSU) > SSU proteome > component RPS6 (2); Protein biosynthesis > ribosome biogenesis > small ribosomal subunit (SSU) > SSU proteome > component RPS7 (3); Protein biosynthesis > ribosome biogenesis > small ribosomal subunit (SSU) > SSU proteome > component RPS8 (2)

Protein biosynthesis > ribosome biogenesis > small ribosomal subunit (SSU) > SSU proteome > component RPSa (3):
LOC117843373 LOC117835871 LOC117836114

Protein biosynthesis > ribosome biogenesis > small ribosomal subunit (SSU) > SSU proteome > component RPS9 (3):
LOC117836261, LOC117843469, LOC117848473

Protein biosynthesis > ribosome biogenesis > small ribosomal subunit (SSU) > SSU proteome > component RPS10 (2):
- LOC117857590 (small ribosomal subunit protein eS10z)
- LOC117863372 (small ribosomal subunit protein eS10z)

Protein biosynthesis > ribosome biogenesis > small ribosomal subunit (SSU) > SSU proteome > component RPS11 (3):
- LOC117861635 (small ribosomal subunit protein uS17)
- LOC117863199 (small ribosomal subunit protein uS17)
- LOC117863231 (small ribosomal subunit protein uS17)

Protein biosynthesis > ribosome biogenesis > small ribosomal subunit (SSU) > SSU proteome > component RPS12 (3):
- LOC117843262 (small ribosomal subunit protein eS12)
- LOC117846821 (small ribosomal subunit protein eS12)
- LOC117858590 (small ribosomal subunit protein eS12)

Protein biosynthesis > ribosome biogenesis > small ribosomal subunit (SSU) > SSU proteome > component RPS13 (3):
LOC117844638 LOC117859642 LOC117859643

Protein biosynthesis > ribosome biogenesis > small ribosomal subunit (SSU) > SSU proteome > component RPS14 (4):
- LOC117851676 (small ribosomal subunit protein uS11y)
- LOC117852863 (small ribosomal subunit protein uS11y)
- LOC117852905 (small ribosomal subunit protein uS11z)
- LOC117863440 (small ribosomal subunit protein uS11y)

Protein biosynthesis > ribosome biogenesis > small ribosomal subunit (SSU) > SSU proteome > component RPS15 (3):
LOC117839397, LOC117845666, LOC117848523

Protein biosynthesis > ribosome biogenesis > small ribosomal subunit (SSU) > SSU proteome > component RPS15a (7):
- LOC117833854 (small ribosomal subunit protein uS8z/uS8w)
- LOC117842582 (small ribosomal subunit protein uS8z/uS8w)
- LOC117852363 (small ribosomal subunit protein uS8my)
- LOC117856903 (small ribosomal subunit protein uS8my)
- LOC117851627 (small ribosomal subunit protein uS8z/uS8w)
- LOC117856996 (small ribosomal subunit protein uS8z/uS8w)
- LOC117850270 (small ribosomal subunit protein uS8z/uS8w)

Protein biosynthesis > ribosome biogenesis > small ribosomal subunit (SSU) > SSU proteome > component RPS16 (2):
- LOC117866803 (small ribosomal subunit protein uS9)
- LOC117863641 (small ribosomal subunit protein uS9)

Protein biosynthesis > ribosome biogenesis > small ribosomal subunit (SSU) > SSU proteome > component RPS17 (2):
LOC117839208 LOC117840234

Protein biosynthesis > ribosome biogenesis > small ribosomal subunit (SSU) > SSU proteome > component RPS2 (2):
- LOC117839488 (uncharacterized LOC117839488)
- LOC117844954 (uncharacterized LOC117844954)

Protein biosynthesis > ribosome biogenesis > small ribosomal subunit (SSU) > SSU proteome > component RPS18 (2):
- LOC117846314 (small ribosomal subunit protein uS13z/uS13y/uS13x)
- LOC117858344 (small ribosomal subunit protein uS13z/uS13y/uS13x)

Protein biosynthesis > ribosome biogenesis > small ribosomal subunit (SSU) > SSU proteome > component RPS19 (2):
LOC117839999, LOC117843585

Protein biosynthesis > ribosome biogenesis > small ribosomal subunit (SSU) > SSU proteome > component RPS20 (2):
LOC117836784, LOC117852395

Protein biosynthesis > ribosome biogenesis > small ribosomal subunit (SSU) > SSU proteome > component RPS21 (5):
- LOC117842663 (DEAD-box ATP-dependent RNA helicase 27)
- LOC117838310 (small ribosomal subunit protein eS21)
- LOC117837908 (small ribosomal subunit protein eS21)
- LOC117846264 (small ribosomal subunit protein eS21)
- LOC117846262 (DEAD-box ATP-dependent RNA helicase 27)

Protein biosynthesis > ribosome biogenesis > small ribosomal subunit (SSU) > SSU proteome > component RPS23 (3):
LOC117836366 LOC117848321 LOC117858843

Protein biosynthesis > ribosome biogenesis > small ribosomal subunit (SSU) > SSU proteome > component RPS24 (3):
- LOC117838157 (small ribosomal subunit protein eS24z)
- LOC117854075 (small ribosomal subunit protein eS24z)
- LOC117858314 (small ribosomal subunit protein eS24z)

Protein biosynthesis > ribosome biogenesis > small ribosomal subunit (SSU) > SSU proteome > component RPS25 (2):
LOC117862081, LOC117846301

Protein biosynthesis > ribosome biogenesis > small ribosomal subunit (SSU) > SSU proteome > component RPS26 (2):
LOC117847743, LOC117840527

Protein biosynthesis > ribosome biogenesis > small ribosomal subunit (SSU) > SSU proteome > component RPS27 (3):
LOC117864161, LOC117862416, LOC117867046

Protein biosynthesis > ribosome biogenesis > small ribosomal subunit (SSU) > SSU proteome > component RPS27a (3):
LOC117835329, LOC117864076, LOC117857384

Protein biosynthesis > ribosome biogenesis > small ribosomal subunit (SSU) > SSU proteome > component RPS3 (2):
- LOC117842667 (small ribosomal subunit protein uS3x)
- LOC117861106 (small ribosomal subunit protein uS3x)

Protein biosynthesis > ribosome biogenesis > small ribosomal subunit (SSU) > SSU proteome > component RPS28 (2):
- LOC140221344 (small ribosomal subunit protein eS28)
- LOC140221509 (small ribosomal subunit protein eS28)

Protein biosynthesis > ribosome biogenesis > small ribosomal subunit (SSU) > SSU proteome > component RPS29 (3):
- LOC117833959 (small ribosomal subunit protein uS14)
- LOC140221450 (small ribosomal subunit protein uS14)
- LOC140222398 (small ribosomal subunit protein uS14)

Protein biosynthesis > ribosome biogenesis > small ribosomal subunit (SSU) > SSU proteome > component RPS30 (3):
LOC140222528 LOC140222451 LOC140220204

Protein biosynthesis > ribosome biogenesis > small ribosomal subunit (SSU) > SSU proteome > associated component RACK1 (2):
- LOC117848860 (small ribosomal subunit protein RACK1z)
- LOC117857967 (small ribosomal subunit protein RACK1z)

Protein biosynthesis > ribosome biogenesis > small ribosomal subunit (SSU) > SSU proteome > component RPS3a (2):
- LOC117837466 (small ribosomal subunit protein eS1)
- LOC117843861 (small ribosomal subunit protein eS1)

Protein biosynthesis > ribosome biogenesis > small ribosomal subunit (SSU) > SSU proteome > component RPS4 (2):
LOC117850690, LOC117849910

Protein biosynthesis > ribosome biogenesis > small ribosomal subunit (SSU) > SSU proteome > component RPS5 (2):
LOC117833504, LOC117857217

Protein biosynthesis > ribosome biogenesis > small ribosomal subunit (SSU) > SSU proteome > component RPS6 (2):
LOC117842757, LOC117850030

Protein biosynthesis > ribosome biogenesis > small ribosomal subunit (SSU) > SSU proteome > component RPS7 (3):
- LOC117840544 (small ribosomal subunit protein eS7)
- LOC117840616 (small ribosomal subunit protein eS7)
- LOC117847090 (small ribosomal subunit protein eS7)

Protein biosynthesis > ribosome biogenesis > small ribosomal subunit (SSU) > SSU proteome > component RPS8 (2):
LOC117863175 LOC117837384
